L-proline degradation into L-glutamate in Moritella marina ATCC 15381

Class: Amino-acid degradation. Proteins placed by automatic annotation (unreviewed entries).

Sub-pathway: L-glutamate from L-proline
Step 2 of 2: L-glutamate gamma-semialdehyde dehydrogenase (EC 1.2.1.88); proline dehydrogenase (EC 1.5.5.2). Genes: putA (FR932_20280, A0A5J6WPB2)
  L-glutamate 5-semialdehyde + NAD(+) + H2O = L-glutamate + NADH + 2 H(+) [RHEA:30235]
  L-proline + a quinone = (S)-1-pyrroline-5-carboxylate + a quinol + H(+) [RHEA:23784]
